MapMan bin: Redox homeostasis > enzymatic reactive oxygen scavenging > catalase
Species: Hordeum vulgare
Database: MapMan bin assignment (PLAZA 5.0)
Identifier: 10.2.2
Parent bin: Redox homeostasis > enzymatic reactive oxygen scavenging

Genes assigned to this bin (3):
- Horvu_MOREX_6H01G050200
- Horvu_MOREX_7H01G740500
- Horvu_MOREX_4H01G484300
